IMP biosynthesis via salvage pathway in Pasteurella dagmatis ATCC 43325

Class: Purine metabolism. Proteins placed by automatic annotation (unreviewed entries).

Sub-pathway: IMP from hypoxanthine
Step 1 of 1: hypoxanthine phosphoribosyltransferase (EC 2.4.2.8). Genes: hpt (HMPREF0621_0332, C9PMV8)
  IMP + diphosphate = hypoxanthine + 5-phospho-alpha-D-ribose 1-diphosphate [RHEA:17973]
  GMP + diphosphate = guanine + 5-phospho-alpha-D-ribose 1-diphosphate [RHEA:25424]
